Organism: Exiguobacterium chiriqhucha RW-2. Proteins placed by automatic annotation (unreviewed entries).

Sub-pathway: S-adenosylmethioninamine from S-adenosyl-L-methionine
Step 1 of 1: adenosylmethionine decarboxylase (EC 4.1.1.50). Genes: speH (M467_13900, U1M0E3)
  S-adenosyl-L-methionine + H(+) = S-adenosyl 3-(methylsulfanyl)propylamine + CO2 [RHEA:15981]

Pathway: S-adenosylmethioninamine biosynthesis (amine and polyamine biosynthesis) in Exiguobacterium chiriqhucha RW-2.
